Phenylalanine, tyrosine and tryptophan biosynthesis - Bacillus aquiflavi
KEGG pathway baqu00400
Organism: Bacillus aquiflavi (Prokaryotes > Bacteria > Bacilli > Bacillus)
Projected from a reference pathway through KEGG orthologs, so not all of it need apply to this organism.
Only part of this genome's gene assignments is listed here.
Class: Metabolism > Amino acid metabolism

## Shikimate pathway, phosphoenolpyruvate + erythrose-4P => chorismate (module M00022, partly present)
Step 1: Phosphoenolpyruvate + D-Erythrose 4-phosphate => 2-Dehydro-3-deoxy-D-arabino-heptonate 7-phosphate. Reaction R01826.
Step 2: 2-Dehydro-3-deoxy-D-arabino-heptonate 7-phosphate => 3-Dehydroquinate. 2-Dehydro-3-deoxy-D-arabino-heptonate 7-phosphate <=> 3-Dehydroquinate + Orthophosphate (R03083, EC 4.2.3.4). Catalysed by 3-dehydroquinate synthase: aroB (K6959_09885).
Step 3: 3-Dehydroquinate <=> 3-Dehydroshikimate. 3-Dehydroquinate <=> 3-Dehydroshikimate + H2O (R03084, EC 4.2.1.10). Catalysed by 3-dehydroquinate dehydratase II: aroQ (K6959_10795).
Step 4: 3-Dehydroshikimate <=> Shikimate. Shikimate + NADP+ <=> 3-Dehydroshikimate + NADPH + H+ (R02413, EC 1.1.1.25). Catalysed by shikimate dehydrogenase: aroE (K6959_11400).
Step 5: Shikimate => Shikimate 3-phosphate. ATP + Shikimate <=> ADP + Shikimate 3-phosphate (R02412, EC 2.7.1.71). Catalysed by shikimate kinase: K6959_10865.
Step 6: Shikimate 3-phosphate <=> 5-O-(1-Carboxyvinyl)-3-phosphoshikimate. Phosphoenolpyruvate + Shikimate 3-phosphate <=> Orthophosphate + 5-O-(1-Carboxyvinyl)-3-phosphoshikimate (R03460, EC 2.5.1.19). Catalysed by 3-phosphoshikimate 1-carboxyvinyltransferase: aroA (K6959_09865).
Step 7: 5-O-(1-Carboxyvinyl)-3-phosphoshikimate => Chorismate. 5-O-(1-Carboxyvinyl)-3-phosphoshikimate <=> Chorismate + Orthophosphate (R01714, EC 4.2.3.5). Catalysed by chorismate synthase: aroC (K6959_09890).

## Phenylalanine biosynthesis, chorismate => phenylpyruvate => phenylalanine (module M00024, partly present)
Step 1: Chorismate <=> Prephenate (R01715, EC 5.4.99.5). Catalysed by chorismate mutase: aroH (K6959_09880); chorismate mutase: K6959_11925.
Step 2: Prephenate => Phenylpyruvate. Prephenate <=> Phenylpyruvate + H2O + CO2 (R01373, EC 4.2.1.51). Catalysed by prephenate dehydratase: pheA (K6959_11920).
Step 3: Phenylpyruvate <=> L-Phenylalanine. L-Phenylalanine + 2-Oxoglutarate <=> Phenylpyruvate + L-Glutamate (R00694, EC 2.6.1.1, 2.6.1.9). Catalysed by aspartate aminotransferase: K6959_09735; histidinol-phosphate aminotransferase: hisC (K6959_00790), hisC (K6959_09875).

## Tyrosine biosynthesis, chorismate => HPP => tyrosine (module M00025, partly present)
Step 1: Chorismate <=> Prephenate. Reaction R01715 (aroH, K6959_11925), as in step 1 of module M00024.
Step 2: Prephenate <=> 3-(4-Hydroxyphenyl)pyruvate. Prephenate + NAD+ <=> 3-(4-Hydroxyphenyl)pyruvate + CO2 + NADH + H+ (R01728, EC 1.3.1.12). Catalysed by prephenate dehydrogenase: K6959_09870.
Step 3: 3-(4-Hydroxyphenyl)pyruvate <=> L-Tyrosine. L-Tyrosine + 2-Oxoglutarate <=> 3-(4-Hydroxyphenyl)pyruvate + L-Glutamate (R00734, EC 2.6.1.1, 2.6.1.9). Catalysed by aspartate aminotransferase: K6959_09735; histidinol-phosphate aminotransferase: hisC.

## Further reactions
- Chorismate => Anthranilate. Chorismate + Ammonia <=> Anthranilate + Pyruvate + H2O (R00985, EC 4.1.3.27). Catalysed by anthranilate synthase component I: trpE (K6959_08315).
- Chorismate => Anthranilate. Chorismate + L-Glutamine <=> Anthranilate + Pyruvate + L-Glutamate (R00986, EC 4.1.3.27). Catalysed by anthranilate synthase component I: trpE.
- Anthranilate <=> N-(5-Phospho-D-ribosyl)anthranilate. N-(5-Phospho-D-ribosyl)anthranilate + Diphosphate <=> Anthranilate + 5-Phospho-alpha-D-ribose 1-diphosphate (R01073, EC 2.4.2.18). Catalysed by anthranilate phosphoribosyltransferase: trpD (K6959_08320).
- N-(5-Phospho-D-ribosyl)anthranilate <=> 1-(2-Carboxyphenylamino)-1-deoxy-D-ribulose 5-phosphate (R03509, EC 5.3.1.24). Catalysed by phosphoribosylanthranilate isomerase: K6959_08330.
- 1-(2-Carboxyphenylamino)-1-deoxy-D-ribulose 5-phosphate <=> Indoleglycerol phosphate. 1-(2-Carboxyphenylamino)-1-deoxy-D-ribulose 5-phosphate <=> Indoleglycerol phosphate + CO2 + H2O (R03508, EC 4.1.1.48). Catalysed by indole-3-glycerol phosphate synthase: trpC (K6959_08325).
- L-Arogenate => L-Phenylalanine. L-Arogenate <=> L-Phenylalanine + H2O + CO2 (R00691, EC 4.2.1.51). Catalysed by prephenate dehydratase: pheA.
